Organism: Thiobacillus denitrificans. Proteins placed by automatic annotation (unreviewed entries).

Sub-pathway: 7,8-diaminononanoate from 8-amino-7-oxononanoate (SAM route)
Step 1 of 1: adenosylmethionine--8-amino-7-oxononanoate transaminase (EC 2.6.1.62). Genes: bioA (ABW22_10625, A0A119CVX3)
  (8S)-8-amino-7-oxononanoate + S-adenosyl-L-methionine = S-adenosyl-4-methylsulfanyl-2-oxobutanoate + (7R,8S)-7,8-diammoniononanoate [RHEA:16861]

Sub-pathway: biotin from 7,8-diaminononanoate
Step 1 of 2: dethiobiotin synthase (EC 6.3.3.3). Genes: bioD (ABW22_04430, A0A119CWX7)
  (7R,8S)-7,8-diammoniononanoate + CO2 + ATP = (4R,5S)-dethiobiotin + ADP + phosphate + 3 H(+) [RHEA:15805]
Step 2 of 2: biotin synthase (EC 2.8.1.6). Genes: bioB (ABW22_04410, A0A106BS39)
  (4R,5S)-dethiobiotin + (sulfur carrier)-SH + 2 reduced [2Fe-2S]-[ferredoxin] + 2 S-adenosyl-L-methionine = (sulfur carrier)-H + biotin + 2 5'-deoxyadenosine + 2 L-methionine + 2 oxidized [2Fe-2S]-[ferredoxin] [RHEA:22060]

Not placed at a step:
Member: malonyl-[acyl-carrier protein] O-methyltransferase (EC 2.1.1.197). Genes: bioC (ABW22_04425, A0A106BRL1)
  malonyl-[ACP] + S-adenosyl-L-methionine = malonyl-[ACP] methyl ester + S-adenosyl-L-homocysteine [RHEA:17105]
Member: 8-amino-7-oxononanoate synthase (EC 2.3.1.47). Genes: bioF (ABW22_04415, A0A119CWZ0)
  6-carboxyhexanoyl-[ACP] + L-alanine + H(+) = (8S)-8-amino-7-oxononanoate + holo-[ACP] + CO2 [RHEA:42288]
Member: pimeloyl-[acyl-carrier protein] methyl ester esterase (EC 3.1.1.85). Genes: bioH (ABW22_04420, A0A119CWX8)
  6-carboxyhexanoyl-[ACP] methyl ester + H2O = 6-carboxyhexanoyl-[ACP] + methanol + H(+) [RHEA:42700]

Pathway: biotin biosynthesis (cofactor biosynthesis) in Thiobacillus denitrificans.
